Phytohormone action > gibberellin > modification and degradation > gibberellin modification enzyme (ELA)
Aegilops tauschii, MapMan bin assignment (PLAZA 5.0)

Identifier: 11.6.3.1
Parent bin: Phytohormone action > gibberellin > modification and degradation

Genes assigned to this bin (8):
- AET1Gv20720900
- AET1Gv20720700
- AET5Gv20378300
- AET4Gv20207000
- AET4Gv20259000
- AET2Gv20209600
- AET5Gv20378100
- AET4Gv20456800
